# Cell cycle organisation > germline development > embryogenesis > E3 ubiquitin protein ligase (RHF)

Organism: Brassica rapa
Source: MapMan bin assignment (PLAZA 5.0)

Genes assigned to this bin (4):
BraA02t05634Z, BraA03t10364Z, BraA08t34384Z, BraA10t43953Z

Identifier: 13.7.4.4
Parent bin: Cell cycle organisation > germline development > embryogenesis
